# Galactose Degradation/Leloir Pathway (SMP0448803)

Organism: Escherichia coli E24377A
Category: Metabolite Pathway / Metabolic

## Reactions among these elements
1. α-D-Glucose <=> β-D-Glucose
2. β-D-glucose 1-phosphate => α-D-glucose-1-phosphate
3. α-D-glucose-1-phosphate <=> Glucose 1-phosphate
4. β-D-glucose 1-phosphate <=> Glucose 1-phosphate
5. β-D-Glucose 6-phosphate => Glucose 6-phosphate

## Genes in the diagram
lacY, galP, galK, galM, lacZ, ycjU, galU, galT, galE, ptsH, ptsG, crr

## Compounds and other labels in the diagram
Adenosine diphosphate; Adenosine triphosphate; D-Galactose; Galactose 1-phosphate; Gluconeogenesis; Glucose 1-phosphate; Glucose 6-phosphate; Hydrogen Ion; L-Malic acid; Pyrophosphate; Uridine diphosphategalactose; Uridine diphosphate glucose; Uridine triphosphate; Water; α-D-Glucose; α-D-glucose-1-phosphate; α-Lactose; β-D-Galactose; β-D-Glucose; β-D-glucose 1-phosphate; β-D-Glucose 6-phosphate

## Summary
The degradation of galactose, also known as Leloir pathway, requires 3 main enzymes once Beta-D-galactose has been converted to galactose through an Aldose-1-epimerase. These are: galactokinase , galactose-1-phosphate uridylyltransferase and UDP-glucose 4-epimerase. Beta-D-galactose can be uptaken from the environment through a galactose proton symporter. It can also be produced by lactose degradation involving a lactose permease to uptake lactose from the environment and a beta-galactosidase to turn lactose into Beta-D-galactose. Galactose is degraded through the following process: Beta-D-galactose is introduced into the cytoplasm through a galactose proton symporter, or it can be synthesized from an alpha lactose that is introduced into the cytoplasm through a lactose permease. Alpha lactose interacts with water through a beta-galactosidase resulting in a beta-D-glucose and beta-D-galactose. Beta-D-galactose is isomerized into D-galactose. D-Galactose undergoes phosphorylation through a galactokinase, hence producing galactose 1 phosphate. On the other side of the pathway, a gluose-1-phosphate (product of the interaction of alpha-D-glucose 6-phosphate with a phosphoglucomutase resulting in a alpha-D-glucose-1-phosphate, an isomer of Glucose 1-phosphate, or an isomer of Beta-D-glucose 1-phosphate) interacts with UTP and a hydrogen ion in order to produce a uridine diphosphate glucose. This is followed by the interaction of galactose-1-phosphate with an established amount of uridine diphosphate glucose through a galactose-1-phosphate uridylyltransferase, which in turn output a glucose-1-phosphate and a uridine diphosphate galactose. The glucose -1-phosphate is transformed into a uridine diphosphate glucose through UTP--glucose-1-phosphate uridylyltransferase. The product, uridine diphosphate glucose, can undergo a reversible reaction in which it can be turned into uridine diphosphategalactose through an UDP-glucose 4-epimerase, and so the cycle can keep going as long as more lactose or galactose is imported into the cell.

## References
PMID 3158881, PMID 8905232, PMID 9278503, PMID 7966338, PMID 6313347, PMID 17126292, PMID 9097039, PMID 16738553, PMID 1530890, PMID 14702039